A KEGG organism pathway
Organism: Acidithiobacillus ferruginosus (Prokaryotes > Bacteria > other Pseudomonadota > Acidithiobacillus)
Derived from the reference map by orthology, which does not show that the pathway is active here.
Only part of this genome's gene assignments is listed here.

Reaction sequence 1 (genes listed for only part of it):
1. D-Fructose 6-phosphate + D-Glyceraldehyde 3-phosphate <=> D-Erythrose 4-phosphate + D-Xylulose 5-phosphate (R01067, EC 2.2.1.1). Catalysed by transketolase: tkt (HF292_014585).
2. D-Erythrose 4-phosphate + D-Fructose 6-phosphate <=> Sedoheptulose 7-phosphate + D-Glyceraldehyde 3-phosphate. Reaction R08575.
3. Sedoheptulose 7-phosphate + D-Glyceraldehyde 3-phosphate <=> D-Ribose 5-phosphate + D-Xylulose 5-phosphate (R01641, EC 2.2.1.1). Catalysed by transketolase: tkt.
4. D-Xylulose 5-phosphate <=> D-Ribulose 5-phosphate. Reaction R01529.
5. D-Ribulose 5-phosphate <=> D-Ribose 5-phosphate. D-Ribose 5-phosphate <=> D-Ribulose 5-phosphate (R01056, EC 5.3.1.6). Catalysed by ribose 5-phosphate isomerase A: rpiA (HF292_004100).

Reaction sequence 2 (genes listed for only part of it):
1. beta-D-Glucose 6-phosphate => D-Glucono-1,5-lactone 6-phosphate. beta-D-Glucose 6-phosphate + NADP+ <=> D-Glucono-1,5-lactone 6-phosphate + NADPH + H+ (R02736, EC 1.1.1.363, 1.1.1.49). Catalysed by glucose-6-phosphate 1-dehydrogenase: zwf (HF292_008265). Alternatively: beta-D-Glucose 6-phosphate + NAD+ <=> D-Glucono-1,5-lactone 6-phosphate + NADH + H+ (R10907, EC 1.1.1.363). Catalysed by glucose-6-phosphate 1-dehydrogenase: zwf.
2. D-Glucono-1,5-lactone 6-phosphate => 6-Phospho-D-gluconate. Reaction R02035.
3. 6-Phospho-D-gluconate => D-Ribulose 5-phosphate. 6-Phospho-D-gluconate + NADP+ <=> D-Ribulose 5-phosphate + CO2 + NADPH + H+ (R01528, EC 1.1.1.44). Catalysed by 6-phosphogluconate dehydrogenase: gnd (HF292_008260). Alternatively: 6-Phospho-D-gluconate + NAD+ <=> D-Ribulose 5-phosphate + CO2 + NADH + H+ (R10221, EC 1.1.1.343). Catalysed by 6-phosphogluconate dehydrogenase: gnd.
4. D-Ribulose 5-phosphate <=> D-Xylulose 5-phosphate. Reaction R01529.
5. From the product of step 3: D-Ribulose 5-phosphate <=> D-Ribose 5-phosphate. Reaction R01056 (rpiA), as in step 5 of reaction sequence 1.
6. D-Ribose 5-phosphate + D-Xylulose 5-phosphate <=> Sedoheptulose 7-phosphate + D-Glyceraldehyde 3-phosphate. Reaction R01641 (tkt), as in step 3 of reaction sequence 1.
7. Sedoheptulose 7-phosphate + D-Glyceraldehyde 3-phosphate <=> D-Erythrose 4-phosphate + D-Fructose 6-phosphate. Reaction R08575.
8. D-Erythrose 4-phosphate + D-Xylulose 5-phosphate <=> D-Fructose 6-phosphate + D-Glyceraldehyde 3-phosphate. Reaction R01067 (tkt), as in step 1 of reaction sequence 1.
9. D-Fructose 6-phosphate <=> alpha-D-Glucose 6-phosphate. Reaction R13199.
10. alpha-D-Glucose 6-phosphate <=> beta-D-Glucose 6-phosphate. Reaction R02739.

Further reactions:
  D-Fructose 1,6-bisphosphate => D-Fructose 6-phosphate. D-Fructose 1,6-bisphosphate + H2O <=> D-Fructose 6-phosphate + Orthophosphate (R00762, EC 3.1.3.11). Catalysed by fructose-1,6-bisphosphatase II: glpX (HF292_014590).

This pathway is Pentose phosphate pathway - Acidithiobacillus ferruginosus.
KEGG pathway afer00030
Class: Metabolism > Carbohydrate metabolism

Modules complete in this genome:
  Pentose phosphate pathway, non-oxidative phase, fructose-6P => ribose-5P (M00007)
